One subsystem of EMBL GEMs Sphingopyxis fribergensis Kp5 2, a genome-scale metabolic model of Sphingopyxis fribergensis Kp5 2: 7 reactions and 5 genes.
The model file names no subsystems; reactions are grouped by the subsystem or pathway that their identifiers have in BiGG, VMH, KEGG or MetaCyc, so a group may be only a fragment of its pathway.

1. Benzoylsuccinyl-CoA thiolase
   Coenzyme A + 4 H+ + O-Succinylbenzoyl-CoA <=> Succinyl-CoA + Benzoyl-CoA  (cytosol)

2. Succinyl:4-hydroxybenzoate CoA transferase
   4-Hydroxybenzoate + Succinyl-CoA <=> Succinate + 4 hydroxybenoyl CoA  (cytosol)

3. 4-hydroxybenzoylCoA reducatse
   6 H+ + 4 hydroxybenoyl CoA + Ferredoxin (reduced form 4:2) => H2O + Benzoyl-CoA + Ferredoxin (oxidized form 4:2)  (cytosol)
   Genes: WP_039572761.1 and WP_039572764.1 and WP_039572767.1

4. Benzyl alcohol dehydrogenase, EC 1.1.1.90
   Nicotinamide adenine dinucleotide + Benzyl alcohol <=> H+ + Nicotinamide adenine dinucleotide - reduced + Benzaldehyde  (cytosol)
   Genes: WP_039570683.1

5. Benzaldehyde dehydrogenase, EC 1.2.1.29
   H2O + Nicotinamide adenine dinucleotide + Benzaldehyde => 2 H+ + Nicotinamide adenine dinucleotide - reduced + Benzoate  (cytosol)
   Genes: WP_039572337.1

6. P-cresol transport vis diffusion (extra-organism to periplasm)
   P-Cresol [periplasm] <=> P-Cresol [extracellular space]

7. VNDH 2, EC 1.2.1.64
   H2O + Nicotinamide adenine dinucleotide + 4-Hydroxybenzaldehyde => 4-Hydroxybenzoate + 2 H+ + Nicotinamide adenine dinucleotide - reduced  (cytosol)
   Genes: WP_039572337.1

Subsystem: Aromatic Compound degradation